Biotin biosynthesis in Lentzea albidocapillata

Class: Cofactor biosynthesis. Proteins placed by automatic annotation (unreviewed entries).

Sub-pathway: 7,8-diaminononanoate from 8-amino-7-oxononanoate (SAM route)
Step 1 of 1: adenosylmethionine--8-amino-7-oxononanoate transaminase (EC 2.6.1.62). Genes: bioA (SAMN05660733_04539, A0A1W2EV37)
  (8S)-8-amino-7-oxononanoate + S-adenosyl-L-methionine = S-adenosyl-4-methylsulfanyl-2-oxobutanoate + (7R,8S)-7,8-diammoniononanoate [RHEA:16861]

Sub-pathway: biotin from 7,8-diaminononanoate
Step 1 of 2: dethiobiotin synthase (EC 6.3.3.3). Genes: bioD (SAMN05660733_04537, A0A1W2ETM6)
  (7R,8S)-7,8-diammoniononanoate + CO2 + ATP = (4R,5S)-dethiobiotin + ADP + phosphate + 3 H(+) [RHEA:15805]
Step 2 of 2: biotin synthase (EC 2.8.1.6). Genes: bioB (SAMN05660733_04536, A0A1W2ETD2)
  (4R,5S)-dethiobiotin + (sulfur carrier)-SH + 2 reduced [2Fe-2S]-[ferredoxin] + 2 S-adenosyl-L-methionine = (sulfur carrier)-H + biotin + 2 5'-deoxyadenosine + 2 L-methionine + 2 oxidized [2Fe-2S]-[ferredoxin] [RHEA:22060]
